Pyruvate fermentation to lactate in Xylaria grammica

Class: Fermentation. Proteins placed by automatic annotation (unreviewed entries).

Sub-pathway: (S)-lactate from pyruvate
Step 1 of 1: L-lactate dehydrogenase (EC 1.1.1.27). Genes: EKO27_g5706 (A0A439D4S0)
  (S)-lactate + NAD(+) = pyruvate + NADH + H(+) [RHEA:23444]
